UDP-N-acetyl-alpha-D-glucosamine biosynthesis in Neobacillus massiliamazoniensis

Class: Nucleotide-sugar biosynthesis. Proteins placed by automatic annotation (unreviewed entries).

Sub-pathway: UDP-N-acetyl-alpha-D-glucosamine from N-acetyl-alpha-D-glucosamine 1-phosphate
Step 1 of 1: UDP-N-acetylglucosamine diphosphorylase (EC 2.7.7.23); glucosamine-1-phosphate N-acetyltransferase (EC 2.3.1.157). Genes: gcaD (BN000_05455, A0A0U1P5E8)
  N-acetyl-alpha-D-glucosamine 1-phosphate + UTP + H(+) = UDP-N-acetyl-alpha-D-glucosamine + diphosphate [RHEA:13509]
  alpha-D-glucosamine 1-phosphate + acetyl-CoA = N-acetyl-alpha-D-glucosamine 1-phosphate + CoA + H(+) [RHEA:13725]
